Galactose metabolism in Propionispira arboris

Class: Carbohydrate metabolism. Proteins placed by automatic annotation (unreviewed entries).

Member: galactokinase (EC 2.7.1.6). Genes: galK (SAMN05660742_12933, A0A1H7DD34)
  alpha-D-galactose + ATP = alpha-D-galactose 1-phosphate + ADP + H(+) [RHEA:13553]
Member: UDP-glucose--hexose-1-phosphate uridylyltransferase (EC 2.7.7.12). Genes: galT (SAMN05660742_12931, A0A1H7DD13)
  alpha-D-galactose 1-phosphate + UDP-alpha-D-glucose = alpha-D-glucose 1-phosphate + UDP-alpha-D-galactose [RHEA:13989]
Member: UDP-glucose 4-epimerase (EC 5.1.3.2). Genes: SAMN05660742_12932 (A0A1H7D331)
  UDP-alpha-D-glucose = UDP-alpha-D-galactose [RHEA:22168]
